Pathway: C5-Branched dibasic acid metabolism - Anseongella ginsenosidimutans
KEGG pathway agd00660
Organism: Anseongella ginsenosidimutans (Prokaryotes > Bacteria > Bacteroidota > Anseongella)
Projected from a reference pathway through KEGG orthologs, so not all of it need apply to this organism.
Class: Metabolism > Carbohydrate metabolism

## Isoleucine biosynthesis, pyruvate => 2-oxobutanoate (module M00535, complete in this genome)
(1) Pyruvate => (R)-2-Methylmalate. Acetyl-CoA + Pyruvate + H2O <=> (R)-2-Methylmalate + CoA (R07399, EC 2.3.3.21). Catalysed by (R)-citramalate synthase: FRZ59_11575.
(2) (R)-2-Methylmalate <=> 2-Methylmaleate. (R)-2-Methylmalate <=> 2-Methylmaleate + H2O (R03896, EC 4.2.1.35). Catalysed by 3-isopropylmalate/(R)-2-methylmalate dehydratase large subunit: leuC (FRZ59_11565); 3-isopropylmalate/(R)-2-methylmalate dehydratase small subunit: leuD (FRZ59_13855), leuD (FRZ59_11570).
(3) 2-Methylmaleate <=> D-erythro-3-Methylmalate. 2-Methylmaleate + H2O <=> D-erythro-3-Methylmalate (R03898, EC 4.2.1.35). Catalysed by 3-isopropylmalate/(R)-2-methylmalate dehydratase large subunit: leuC; 3-isopropylmalate/(R)-2-methylmalate dehydratase small subunit: leuD.
(4) D-erythro-3-Methylmalate <=> 2-Oxobutanoate. 2-Oxobutanoate + CO2 + NADH + H+ <=> D-erythro-3-Methylmalate + NAD+ (R00994, EC 1.1.1.85). Catalysed by 3-isopropylmalate dehydrogenase: leuB (FRZ59_11580).

## Further reactions
Pyruvate => (S)-2-Acetolactate. (S)-2-Acetolactate + CO2 <=> 2 Pyruvate (R00226, EC 2.2.1.6). Catalysed by acetolactate synthase I/II/III large subunit: ilvB (FRZ59_12995); acetolactate synthase I/III small subunit: ilvN (FRZ59_13000).
Itaconate <=> Itaconyl-CoA. ATP + Itaconate + CoA <=> ADP + Orthophosphate + Itaconyl-CoA (R02404, EC 6.2.1.5). Catalysed by succinyl-CoA synthetase alpha subunit: sucD (FRZ59_17510); succinyl-CoA synthetase beta subunit: sucC (FRZ59_13300).

## Modules complete in this genome
Isoleucine biosynthesis, pyruvate => 2-oxobutanoate (M00535)
